# Bacillus subtilis subsp. subtilis SSJ-1

Carbohydrate-active enzymes of this genome, by CAZy family (locus or protein name [GenBank protein]).
Taxonomy ID: 135461
Lineage: cellular organisms; Bacteria; Bacillati; Bacillota; Bacilli; Caryophanales; Bacillaceae; Bacillus; Bacillus subtilis group; Bacillus subtilis
Glycoside Hydrolases (GH) in 51 proteins; GlycosylTransferases (GT) in 49 proteins; Polysaccharide Lyases (PL) in 7 proteins; Carbohydrate Esterases (CE) in 11 proteins; Carbohydrate-Binding Modules (CBM) in 26 proteins

GH1
  D9C14_10125 [AYK61683.1]
  D9C14_07620 [AYK61258.1]
  D9C14_07190 [AYK63940.1]
  D9C14_11310 [AYK61890.1]
GH3
  D9C14_09205 [AYK61518.1]
GH4
  D9C14_11960 [AYK62005.1]
  D9C14_02285 [AYK60281.1]
  D9C14_12480 [AYK62105.1]
  D9C14_06815 [AYK61110.1]
GH5+CBM3
  D9C14_18840 [AYK63269.1]
GH11
  D9C14_19255 [AYK63345.1]
GH13
  D9C14_12305 (TreC) [AYK62071.1]
  D9C14_02930 [AYK60383.1]
  D9C14_09825 [AYK61626.1]
  D9C14_04640 [AYK60705.1]
GH13+CBM26
  D9C14_09930 [AYK61646.1]
GH16
  D9C14_07075 [AYK61160.1]
GH18
  D9C14_04370 [AYK60655.1]
  D9C14_15525 [AYK62659.1]
GH23
  D9C14_17505 [AYK63038.1]
  D9C14_19480 [AYK63381.1]
  D9C14_14295 [AYK63992.1]
GH26
  D9C14_11330 [AYK61894.1]
GH30
  D9C14_18850 [AYK63271.1]
GH32
  D9C14_06525 [AYK61056.1]
  D9C14_04585 [AYK60696.1]
GH32+CBM66
  D9C14_00270 [AYK59897.1]
GH42
  D9C14_11935 [AYK62000.1]
  D9C14_04425 [AYK60666.1]
GH43
  D9C14_07245 [AYK61188.1]
  D9C14_01535 [AYK60138.1]
GH43+CBM6
  D9C14_18855 [AYK63272.1]
GH43+CBM91
  D9C14_18540 [AYK63216.1]
GH46
  D9C14_00190 [AYK59882.1]
GH51
  D9C14_01375 [AYK60107.1]
  D9C14_01490 [AYK60130.1]
GH53
  D9C14_04420 [AYK60665.1]
GH65
  D9C14_04645 [AYK60706.1]
GH68
  D9C14_04580 [AYK60695.1]
GH73
  D9C14_02825 [AYK60363.1]
  D9C14_05305 [AYK60828.1]
GH105
  D9C14_11895 [AYK61992.1]
  D9C14_02200 [AYK60265.1]
GH126
  D9C14_10575 [AYK61766.1]
GH171
  D9C14_09200 [AYK61517.1]
GHnc
  D9C14_12495 [AYK62108.1]
GT1
  D9C14_19645 [AYK63412.1]
  D9C14_14670 [AYK62496.1]
  D9C14_11250 [AYK61879.1]
GT2
  D9C14_05150 [AYK60801.1]
  D9C14_19850 [AYK63451.1]
  D9C14_04495 [AYK60679.1]
  D9C14_12060 [AYK62023.1]
  D9C14_05255 [AYK60818.1]
  D9C14_18465 [AYK63204.1]
  D9C14_06470 [AYK61046.1]
  D9C14_04520 [AYK60684.1]
  D9C14_05260 [AYK60819.1]
  D9C14_12660 [AYK62141.1]
  D9C14_15045 [AYK62568.1]
  D9C14_06510 [AYK61053.1]
  D9C14_10590 [AYK61768.1]
  D9C14_05185 [AYK60806.1]
  D9C14_05215 [AYK60811.1]
  D9C14_04505 [AYK60681.1]
  D9C14_15305 [AYK62616.1]
  D9C14_18470 [AYK64029.1]
GT4
  D9C14_20300 (BshA) [AYK63535.1]
  D9C14_04515 [AYK60683.1]
  D9C14_05170 [AYK60804.1]
  D9C14_05220 [AYK60812.1]
  D9C14_05145 [AYK63916.1]
  D9C14_21565 [AYK63770.1]
  D9C14_04525 [AYK60685.1]
  D9C14_02585 [AYK60341.1]
  D9C14_05225 (fragment) [AYK60813.1]
  D9C14_02600 [AYK60344.1]
GT5
  D9C14_02620 (GlgA) [AYK60348.1]
GT8
  D9C14_06720 [AYK61092.1]
GT26
  D9C14_05275 [AYK60822.1]
GT28
  D9C14_20000 [AYK63481.1]
  D9C14_16265 (MurG) [AYK62800.1]
  D9C14_15285 [AYK62613.1]
GT35
  D9C14_02615 [AYK60347.1]
GT51
  D9C14_03060 [AYK60405.1]
  D9C14_13535 [AYK62290.1]
  D9C14_06260 [AYK61006.1]
  D9C14_20230 [AYK63522.1]
GT119
  D9C14_06565 [AYK61063.1]
  D9C14_16260 (SpovE) [AYK62799.1]
  D9C14_16075 [AYK62764.1]
GT122
  D9C14_04510 [AYK60682.1]
GTnc
  D9C14_12055 [AYK62022.1]
  D9C14_06440 [AYK61040.1]
  D9C14_12065 [AYK62024.1]
PL1
  D9C14_12185 [AYK62048.1]
  D9C14_19140 [AYK63324.1]
PL3
  D9C14_04845 [AYK60743.1]
PL9
  D9C14_05670 [AYK60896.1]
PL11
  D9C14_11925 [AYK61998.1]
  D9C14_11920 [AYK61997.1]
PL26
  D9C14_11940 [AYK62001.1]
CE4
  D9C14_17010 [AYK62944.1]
  D9C14_09080 (PdaB) [AYK61508.1]
  D9C14_13295 [AYK62244.1]
  D9C14_12385 [AYK62087.1]
  D9C14_14610 [AYK62485.1]
CE7
  D9C14_10000 [AYK61659.1]
CE9
  D9C14_04875 (NagA) [AYK60749.1]
CE12
  D9C14_11905 [AYK61994.1]
  D9C14_07100 [AYK61165.1]
  D9C14_11930 [AYK61999.1]
CE14
  D9C14_20305 (Bshb1) [AYK63536.1]
CBM34+GH13
  D9C14_04670 [AYK60711.1]
CBM48+GH13
  D9C14_02635 (GlgB) [AYK60351.1]
CBM50
  D9C14_00855 [AYK60008.1]
  D9C14_00710 [AYK59979.1]
  D9C14_15515 [AYK62657.1]
  D9C14_15000 [AYK62560.1]
  D9C14_14935 [AYK62549.1]
  D9C14_20580 [AYK63588.1]
  D9C14_01095 [AYK60053.1]
  D9C14_15520 [AYK62658.1]
  D9C14_14795 [AYK62521.1]
  D9C14_15670 [AYK64004.1]
CBM50+CBM50
  D9C14_19525 [AYK63390.1]
CBM50+CBM50+CBM50
  D9C14_13180 [AYK62223.1]
CBM50+CBM50+CBM50+CBM50
  D9C14_19640 [AYK63411.1]
CBM50+CBM50+CBM50+CBM50+CBM50
  D9C14_13155 [AYK62218.1]
CBM50+CBM50+GH18
  D9C14_11245 [AYK61878.1]
  D9C14_08250 [AYK61367.1]
CBM63
  D9C14_19130 [AYK63322.1]
CBM68+CBM48+GH13
  D9C14_02110 (PulA) [AYK60248.1]